# Ribosome - Debaryomyces hansenii
KEGG pathway dha03010
Organism: Debaryomyces hansenii (Eukaryotes > Fungi > Ascomycetes > Pichiomycetes)
Genes are placed on KEGG's reference pathway by orthology. The organism may not use every step.
Class: Genetic Information Processing > Translation

[Genes]
- SSU (SSU_rRNA): small subunit ribosomal RNA [K26193]
- LSU (LSU_rRNA): large subunit ribosomal RNA [K26194]
- DEHA2B14564g: 40S ribosomal protein S0 [K02998]
- DEHA2A09460g: 40S ribosomal protein S2 [K02981]
- DEHA2G22770g: 40S ribosomal protein S3 [K02985]
- DEHA2D09460g: 40S ribosomal protein S1 [K02984]
- DEHA2F09614g: 40S ribosomal protein S1 [K02984]
- DEHA2F03300g: 40S ribosomal protein S4 [K02987]
- DEHA2G07392g: 40S ribosomal protein S4 [K02987]
- DEHA2E09966g: 40S ribosomal protein S5 [K02989]
- DEHA2B02904g: 40S ribosomal protein S6 [K02991]
- DEHA2A09306g: 40S ribosomal protein S7 [K02993]
- DEHA2C15532g: 40S ribosomal protein S8 [K02995]
- DEHA2B04906g: 40S ribosomal protein S9 [K02997]
- DEHA2G02992g: 40S ribosomal protein S10 [K02947]
- DEHA2E13486g: 40S ribosomal protein S11 [K02949]
- DEHA2F02662g: 40S ribosomal protein S12 [K02951]
- DEHA2F15422g: 40S ribosomal protein S13 [K02953]
- DEHA2G15466g: 40S ribosomal protein S14 [K02955]
- DEHA2G13508g: 40S ribosomal protein S15 [K02958]
- DEHA2B06864g: 40S ribosomal protein S22 [K02957]
- DEHA2G15444g: 40S ribosomal protein S22 [K02957]
- DEHA2D08558g: 40S ribosomal protein S16 [K02960]
- DEHA2G14476g: 40S ribosomal protein S17 [K02962]
- DEHA2F22308g: 40S ribosomal protein S18 [K02964]
- DEHA2F16544g: 40S ribosomal protein S19 [K02966]
- DEHA2A11198g: 40S ribosomal protein S20 [K02969]
- DEHA2D15092g: 40S ribosomal protein S21 [K02971]
- DEHA2E08338g: 40S ribosomal protein S23 [K02973]
- DEHA2G03718g: 40S ribosomal protein S24 [K02974]
- DEHA2F18832g: 40S ribosomal protein S25 [K02975]
- DEHA2B04686g: 40S ribosomal protein S26 [K02976]
- DEHA2E03652g: 40S ribosomal protein S27 [K02978]
- DEHA2E07920g: 40S ribosomal protein S27 [K02978]
- DEHA2G16082g: ubiquitin-40S ribosomal protein S31 fusion protein [K02977]
- DEHA2D14256g: 40S ribosomal protein S28 [K02979]
- DEHA2F22748g: 40S ribosomal protein S28 [K02979]
- DEHA2A11506g: 40S ribosomal protein S29 [K02980]
- DEHA2F21582g: 40S ribosomal protein S30 [K02983]
- DEHA2F21890g: DEHA2F21890p [K14753]
- DEHA2E19910g: mitochondrial 37S ribosomal protein MRP4 [K02967]
- DEHA2F20988g: mitochondrial 37S ribosomal protein NAM9 [K02986]
- DEHA2B14916g: mitochondrial 37S ribosomal protein MRPS5 [K02988]
- DEHA2E12826g: mitochondrial 37S ribosomal protein YmS16 [K02990]
- DEHA2D14036g: mitochondrial 37S ribosomal protein RSM7 [K02992]
- DEHA2B07392g: mitochondrial 37S ribosomal protein MRPS8 [K02994]
- DEHA2G09878g: mitochondrial 37S ribosomal protein MRPS9 [K02996]
- DEHA2F06864g: mitochondrial 37S ribosomal protein RSM10 [K02946]
- DEHA2E05082g: mitochondrial 37S ribosomal protein YmS18 [K02948]
- DEHA2C08492g: putative mitochondrial 37S ribosomal protein MRPS12 [K02950]
- DEHA2A11704g: putative mitochondrial 37S ribosomal protein SWS2 [K02952]
- DEHA2D13948g: mitochondrial 37S ribosomal protein MRP2 [K02954]
- DEHA2C05324g: mitochondrial 37S ribosomal protein MRPS28 [K02956]
- DEHA2F22198g: mitochondrial 37S ribosomal protein MRPS16 [K02959]
- DEHA2F05764g: mitochondrial 37S ribosomal protein MRPS17 [K02961]
- DEHA2D13156g: DEHA2D13156p [K02963]
- DEHA2E10890g: mitochondrial 37S ribosomal protein RSM19 [K02965]
- DEHA2C10538g: DEHA2C10538p [K17402]
- DEHA2C04356g: DEHA2C04356p [K17408]
- DEHA2D14564g: mitochondrial 37S ribosomal protein RSM27 [K17411]
- DEHA2G16258g: mitochondrial 37S ribosomal protein RSM24 [K17413]
- DEHA2E13156g: mitochondrial 37S ribosomal protein YmS-T [K27290]
- DEHA2E09130g: DEHA2E09130p [K17415]
- DEHA2F14300g: mitochondrial 37S ribosomal protein YMR31 [K17417]
- DEHA2B01804g: 60S ribosomal protein L3 [K02925]
- DEHA2B01210g: 60S ribosomal protein L4 [K02930]
- DEHA2G23914g: 60S ribosomal protein L5 [K02932]
- DEHA2D09416g: 60S ribosomal protein L6 [K02934]
- DEHA2D02266g: 60S ribosomal protein L7 [K02937]
- DEHA2G10890g: DEHA2G10890p [K02937]
- DEHA2B15180g: 60S ribosomal protein L8 [K02936]
- DEHA2D11968g: 60S ribosomal protein L8 [K02936]
- DEHA2B15268g: 60S ribosomal protein L2 [K02938]
- DEHA2D12034g: 60S ribosomal protein L2 [K02938]
- DEHA2F17776g: 60S ribosomal protein L9 [K02940]
- DEHA2C01760g: 60S ribosomal protein L10 [K02866]
- DEHA2C04048g: 60S ribosomal protein L1 [K02865]
- DEHA2F01518g: 60S ribosomal protein L11 [K02868]
- DEHA2D17512g: 60S ribosomal protein L12 [K02870]
- DEHA2D08536g: 60S ribosomal protein L13 [K02873]
- DEHA2A13200g: 60S ribosomal protein L16 [K02872]
- DEHA2E14498g: 60S ribosomal protein L14 [K02875]
- DEHA2F14982g: 60S ribosomal protein L15 [K02877]
- DEHA2F08228g: 60S ribosomal protein L17 [K02880]
- DEHA2F16566g: 60S ribosomal protein L18 [K02883]
- DEHA2G02662g: 60S ribosomal protein L20 [K02882]
- DEHA2G13728g: 60S ribosomal protein L19 [K02885]
- DEHA2B04928g: 60S ribosomal protein L21 [K02889]
- DEHA2C07920g: 60S ribosomal protein L21 [K02889]
- DEHA2B05412g: 60S ribosomal protein L22 [K02891]
- DEHA2C04884g: 60S ribosomal protein L23 [K02894]
- DEHA2E05104g: 60S ribosomal protein L25 [K02893]
- DEHA2E22968g: 60S ribosomal protein L24 [K02896]
- DEHA2G21714g: ribosome biogenesis protein RLP24 [K02896]
- DEHA2C02046g: 60S ribosomal protein L26 [K02898]
- DEHA2G09570g: 60S ribosomal protein L27 [K02901]
- DEHA2A12782g: 60S ribosomal protein L28 [K02900]
- DEHA2B15224g: 60S ribosomal protein L29 [K02905]
- DEHA2E22946g: 60S ribosomal protein L30 [K02908]
- DEHA2D11110g: 60S ribosomal protein L31 [K02910]
- DEHA2F12430g: 60S ribosomal protein L32 [K02912]
- DEHA2D14410g: 60S ribosomal protein L34 [K02915]
- DEHA2F22726g: 60S ribosomal protein L34 [K02915]
- DEHA2B14344g: 60S ribosomal protein L35 [K02918]
- DEHA2C16038g: 60S ribosomal protein L33 [K02917]
- DEHA2D06820g: 60S ribosomal protein L36 [K02920]
- DEHA2E13992g: 60S ribosomal protein L37 [K02922]
- DEHA2G24530g: 60S ribosomal protein L43 [K02921]
- DEHA2A07128g: 60S ribosomal protein L38 [K02923]
- DEHA2G15422g: 60S ribosomal protein L39 [K02924]
- DEHA2E18788g: DEHA2E18788p [K02927]
- DEHA2F12826g: 60S ribosomal protein L42 [K02929]
- DEHA2F22242g: 60S acidic ribosomal protein P0 [K02941]
- DEHA2D08514g: 60S acidic ribosomal protein P1 [K02942]
- DEHA2G24178g: 60S acidic ribosomal protein P1 [K02942]
- DEHA2C15642g: 60S acidic ribosomal protein P2 [K02943]
- DEHA2G13486g: 60S acidic ribosomal protein P2 [K02943]
- DEHA2B08294g: DEHA2B08294p [K02863]
- DEHA2E05478g: mitochondrial 54S ribosomal protein RML2 [K02886]
- DEHA2B02684g: mitochondrial 54S ribosomal protein YmL9 [K02906]
- DEHA2F22330g: mitochondrial 54S ribosomal protein YmL6 [K02926]
- DEHA2F19690g: mitochondrial 54S ribosomal protein YmL7/YmL5 [K02931]
- DEHA2B02706g: mitochondrial 54S ribosomal protein YmL16 [K02933]
- DEHA2B05280g: mitochondrial 54S ribosomal protein YmL11 [K02864]
- DEHA2F03740g: mitochondrial 54S ribosomal protein YmL19 [K02867]
- DEHA2F23738g: putative mitochondrial 54S ribosomal protein MNP1 [K02935]
- DEHA2G07524g: mitochondrial 54S ribosomal protein YmL23 [K02871]
- DEHA2C06622g: mitochondrial 54S ribosomal protein YmL10/YmL18 [K02876]
- DEHA2F24288g: DEHA2F24288p [K02884]
- DEHA2C17336g: mitochondrial 54S ribosomal protein YmL49 [K02888]
- DEHA2G07480g: mitochondrial 54S ribosomal protein YmL41 [K02892]
- DEHA2F14762g: mitochondrial 54S ribosomal protein YmL40 [K02895]
- DEHA2G11176g: DEHA2G11176p [K02899]
- DEHA2D06842g: mitochondrial 54S ribosomal protein YmL24/YmL14 [K02902]
- DEHA2G02002g: mitochondrial 54S ribosomal protein YmL33 [K02907]
- DEHA2F17094g: DEHA2F17094p [K02911]
- DEHA2D01848g: mitochondrial 54S ribosomal protein YmL39 [K02913]
- DEHA2B07876g: DEHA2B07876p [K02914]
- DEHA2A03344g: putative mitochondrial 54S ribosomal protein RTC6 [K02919]
- DEHA2G14014g: mitochondrial 54S ribosomal protein YmL28 [K17421]
- DEHA2B06798g: mitochondrial 54S ribosomal protein YmL27 [K17422]
- DEHA2C03080g: mitochondrial 54S ribosomal protein MRPL51 [K17424]
- DEHA2E11770g: mitochondrial 54S ribosomal protein YmL17/YmL30 [K17427]
- DEHA2E04532g: mitochondrial 54S ribosomal protein YmL4 [K17428]
- DEHA2C08888g: mitochondrial 54S ribosomal protein IMG2 [K17430]
- DEHA2G19316g: mitochondrial 54S ribosomal protein YmL44 [K17434]
- DEHA2A03234g: mitochondrial 54S ribosomal protein YmL37 [K17435]
- DEHA2A02288g: DEHA2A02288p [K15033; EC 3.1.1.29]
- DEHA2E16610g: mitochondrial 54S ribosomal protein YmL15 [K17437]
- DEHA2A13970g: mitochondrial 54S ribosomal protein YmL25 [K17438]
- DEHA2E20570g: mitochondrial 54S ribosomal protein YmL35 [K17439]
- DEHA2F19360g: DEHA2F19360p [K17440]
